A KEGG organism pathway
Organism: Kroppenstedtia pulmonis (Prokaryotes > Bacteria > Bacilli > Kroppenstedtia)
Derived from the reference map by orthology, which does not show that the pathway is active here.
Only part of this genome's gene assignments is listed here.

Reactions:
- 5-Oxoproline => L-Glutamate. ATP + 5-Oxoproline + 2 H2O <=> ADP + Orthophosphate + L-Glutamate (R00251, EC 3.5.2.9). Catalysed by 5-oxoprolinase (ATP-hydrolysing) subunit A: GXN76_13740.
- NADP+ => NADPH. Isocitrate + NADP+ <=> 2-Oxoglutarate + CO2 + NADPH + H+ (R00267, EC 1.1.1.42). Catalysed by isocitrate dehydrogenase: icd (GXN76_05355).
- Putrescine => Spermidine. S-Adenosylmethioninamine + Putrescine <=> 5'-Methylthioadenosine + Spermidine (R01920, EC 2.5.1.16). Catalysed by spermidine synthase: speE (GXN76_12845), speE (GXN76_15835).
- Cadaverine => Aminopropylcadaverine. S-Adenosylmethioninamine + Cadaverine <=> 5'-Methylthioadenosine + Aminopropylcadaverine (R08359, EC 2.5.1.16). Catalysed by spermidine synthase: speE.

Name of this pathway: Glutathione metabolism - Kroppenstedtia pulmonis
KEGG pathway kpul00480
Class: Metabolism > Metabolism of other amino acids
